Organism: Cardamine hirsuta
Source: MapMan bin assignment (PLAZA 5.0)

Serine O-alpha-galactosyltransferase (1):
CARHR075200

Beta-1,2-arabinosyltransferase (2):
CARHR019950, CARHR068430

Beta-1,3-arabinofuranosyltransferase (1):
CARHR129800

MapMan bin: Cell wall organisation > cell wall proteins > hydroxyproline-rich glycoprotein activities > extensin activities > extensin glycosylation
Identifier: 21.4.1.3.3
Parent bin: Cell wall organisation > cell wall proteins > hydroxyproline-rich glycoprotein activities > extensin activities
Child terms with annotated genes: Cell wall organisation > cell wall proteins > hydroxyproline-rich glycoprotein activities > extensin activities > extensin glycosylation > extensin serine O-alpha-galactosyltransferase (1); Cell wall organisation > cell wall proteins > hydroxyproline-rich glycoprotein activities > extensin activities > extensin glycosylation > extensin beta-1,2-arabinosyltransferase (2); Cell wall organisation > cell wall proteins > hydroxyproline-rich glycoprotein activities > extensin activities > extensin glycosylation > extensin beta-1,3-arabinofuranosyltransferase (XEG113) (1)
